1,6-anhydro-N-acetylmuramate degradation in Pseudoxanthomonas broegbernensis

Class: Amino-sugar metabolism. Proteins placed by automatic annotation (unreviewed entries).

Member: anhydro-N-acetylmuramic acid kinase (EC 2.7.1.170). Genes: anmK (B1992_06575, A0A7V8K7F0)
  1,6-anhydro-N-acetyl-beta-muramate + ATP + H2O = N-acetyl-D-muramate 6-phosphate + ADP + H(+) [RHEA:24952]
